Arginine biosynthesis in Haemophilus ducreyi 35000HP

Genome GCF_000007945.1 (Gammaproteobacteria); 11 of 12 orthologous groups present.

- ArgA, N-acetylglutamate synthase (COG1246; EC 2.3.1.1): HD_RS05655 (WP_010945246.1, 437 aa)
- ArgB, N-acetylglutamate kinase (COG0548; EC 2.7.2.8): HD_RS03650 (WP_010944827.1, 284 aa), HD_RS05655 (WP_010945246.1, 437 aa)
- ArgC, N-acetyl-gamma-glutamylphosphate reductase (COG0002; EC 1.2.1.38): HD_RS03645 (WP_010944826.1, 314 aa)
- ArgD, Acetylornithine aminotransferase (COG0160; EC 2.6.1.11): HD_RS02955 (WP_010944693.1, 454 aa)
- ArgD, Acetylornithine aminotransferase (COG4992; EC 2.6.1.11;EC 2.6.1.17): HD_RS03655 (WP_041603433.1, 393 aa)
- ArgE, Acetylornithine deacetylase (COG0624; EC 3.5.1.16): HD_RS02620 (WP_010944620.1, 376 aa)
- CarA, Carbamoylphosphate synthase small subunit (COG0505; EC 6.3.5.5): HD_RS00930 (WP_010944274.1, 389 aa)
- CarB, Carbamoylphosphate synthase large subunit (COG0458; EC 6.3.5.5): HD_RS00925 (WP_010944273.1, 1075 aa)
- ArgF, Ornithine carbamoyltransferase (COG0078; EC 2.1.3.3): HD_RS00920 (WP_010944272.1, 334 aa)
- ArgG, Argininosuccinate synthase (COG0137; EC 6.3.4.5): HD_RS04940 (WP_010945100.1, 443 aa)
- ArgH, Argininosuccinate lyase (COG0165; EC 4.3.2.1): HD_RS04270 (WP_010944961.1, 458 aa)
Not found in this genome: ArgJ (COG1364)
